Target: Psmb2
Organism: Mus musculus (translated from human by orthology)
Evidence: text mining, prediction, high-throughput screens or automatic expansion of pathway diagrams; not curated as such by hand
Identifier: Q9R1P3
Protein name: Proteasome subunit beta type-2

Text-mined or predicted regulation:
- E2f4 (Transcription factor E2F4) regulates transcription of Psmb2 [PAZAR, DoRothEA confidence D; PMID 21247883]
- Transcription factors without a cited paper, each regulates transcription of Psmb2: Bach1, Bach2, Brf2, Irf2, Snapc4, Sox10 [ReMap, DoRothEA confidence D]; Ctcf, E2f1, Ets1, Gata3, Mitf, Sox2 [PAZAR, DoRothEA confidence D]; Foxa1 [JASPAR, PAZAR, DoRothEA confidence C]; Gtf2b [ENCODE-proximal]; Stat1 [ARACNe-GTEx, PAZAR, DoRothEA confidence D]